One subsystem of EMBL GEMs Mycobacterium leprae TN, a genome-scale metabolic model of Mycobacterium leprae TN: 4 reactions and 4 genes.
The model file names no subsystems; reactions are grouped by the subsystem or pathway that their identifiers have in BiGG, VMH, KEGG or MetaCyc, so a group may be only a fragment of its pathway.

1. Hydroxyacylglutathione hydrolase, EC 3.1.2.6
   H2O + (R)-S-Lactoylglutathione => Reduced glutathione + H+ + D-Lactate  (cytosol)
   Genes: NP_301432.1 or NP_301989.1 or NP_302290.1

2. Lacaldehyde reductase (R-propane-1,2-diol forming), EC 1.1.1.77
   H+ + D-Lactaldehyde + NADH <=> (R)-Propane-1,2-diol + NAD+  (cytosol)

3. Methylglyoxal synthase, EC 4.2.3.3
   Dihydroxyacetone phosphate => Methylglyoxal + Phosphate  (cytosol)
   Genes: none (spontaneous)

4. Aldose reductase (methylglyoxal), EC 1.1.1.-
   H+ + Methylglyoxal + NADPH => Acetol + NADP+  (cytosol)
   Genes: NP_302147.1

Genes: NP_302147.1, NP_301432.1, NP_301989.1, NP_302290.1

Subsystem: Methylglyoxal Metabolism